# RPA1
Organism: Homo sapiens
Evidence: text mining, prediction, high-throughput screens or automatic expansion of pathway diagrams; not curated as such by hand
Identifier: P27694
Protein name: Replication protein A 70 kDa DNA-binding subunit

Text-mined or predicted regulation:
- E2F4 (Transcription factor E2F4) regulates transcription of RPA1 [HTRIdb, PAZAR, DoRothEA confidence D; PMID 17531812]
- PRDM14 (PR domain zinc finger protein 14) regulates transcription of RPA1 [PAZAR, DoRothEA confidence D; PMID 20953172]
- Transcription factors without a cited paper, each regulates transcription of RPA1: CEBPA, EGR1, ETS1, FOS, HNF4A [PAZAR, DoRothEA confidence D]; CTCF [ARACNe-GTEx, PAZAR, DoRothEA confidence D]; E2F1, USF1 [ENCODE-proximal]; GLYR1, NFKB2, RELB, STAT5B [ReMap, DoRothEA confidence D]; MITF [HOCOMOCO, PAZAR, DoRothEA confidence C]
- Phosphorylation at Ser135 by CDK5 [PhosphoNetworks]; CDKL5 [PhosphoNetworks]; MAPK8 [PhosphoNetworks]
- Phosphorylation at Ser172 by CSNK1E [PhosphoNetworks]; PDPK1 [PhosphoNetworks]
- Phosphorylation at Thr191 by CDK5 [PhosphoNetworks]; CDKL5 [PhosphoNetworks]; MAPK8 [PhosphoNetworks]
- Phosphorylation at Ser315 by CSNK1E [PhosphoNetworks]
- Phosphorylation at Ser384 by AURKB [PhosphoNetworks]; CLK2 [PhosphoNetworks]
- Phosphorylation at Ser463 by PDPK1 [PhosphoNetworks]